(R)-pantothenate biosynthesis in Pseudomonas laurentiana

Class: Cofactor biosynthesis. Proteins placed by automatic annotation (unreviewed entries).

Sub-pathway: (R)-pantoate from 3-methyl-2-oxobutanoate
Step 1 of 2: 3-methyl-2-oxobutanoate hydroxymethyltransferase (EC 2.1.2.11). Genes: panB (G3O07_02680, A0A6I5RM45)
  (6R)-5,10-methylene-5,6,7,8-tetrahydrofolate + 3-methyl-2-oxobutanoate + H2O = 2-dehydropantoate + (6S)-5,6,7,8-tetrahydrofolate [RHEA:11824]

Sub-pathway: beta-alanine from L-aspartate
Step 1 of 1: aspartate 1-decarboxylase (EC 4.1.1.11). Genes: panD (G3O07_02670, A0A6I5RMF8)
  L-aspartate + H(+) = beta-alanine + CO2 [RHEA:19497]

Sub-pathway: (R)-pantothenate from (R)-pantoate and beta-alanine
Step 1 of 1: pantoate--beta-alanine ligase (AMP-forming) (EC 6.3.2.1). Genes: panC (G3O07_02675, A0A6I5RLD8)
  (R)-pantoate + beta-alanine + ATP = (R)-pantothenate + AMP + diphosphate + H(+) [RHEA:10912]
